# Protein biosynthesis > cytosolic ribosome > large subunit (LSU) > LSU proteome component > RPL35a component

Organism: Chondrus crispus
Source: MapMan bin assignment (Mercator4 X4, Ensembl Plants 39)

Genes assigned to this bin (9):
CHC_T00004307001, CHC_T00000544001, CHC_T00001969001, CHC_T00001002001, CHC_T00008110001, CHC_T00006500001, CHC_T00001470001, CHC_T00000870001, CHC_T00002130001

Identifier: 17.1.1.1.36
Parent bin: Protein biosynthesis > cytosolic ribosome > large subunit (LSU) > LSU proteome component
